Organism: Cognatishimia maritima. Proteins placed by automatic annotation (unreviewed entries).

Sub-pathway: glutaryl-CoA from L-lysine
Step 6 of 6: dihydrolipoyllysine-residue succinyltransferase (EC 2.3.1.61). Genes: SAMN04488044_2304 (A0A1M5RUY4)
  N(6)-[(R)-dihydrolipoyl]-L-lysyl-[protein] + succinyl-CoA = N(6)-[(R)-S(8)-succinyldihydrolipoyl]-L-lysyl-[protein] + CoA [RHEA:15213]

Pathway: L-lysine degradation via saccharopine pathway (amino-acid degradation) in Cognatishimia maritima.
